N(7)-methylguanine-tRNA biosynthesis in Spirosoma taeanense

Class: tRNA modification. Proteins placed by automatic annotation (unreviewed entries).

Member: tRNA (guanine(46)-N(7))-methyltransferase (EC 2.1.1.33). Genes: trmB (HNV11_12065, A0A6M5Y811)
  guanosine(46) in tRNA + S-adenosyl-L-methionine = N(7)-methylguanosine(46) in tRNA + S-adenosyl-L-homocysteine [RHEA:42708]
